Adenosylcobalamin biosynthesis in Corallincola holothuriorum

Class: Cofactor biosynthesis. Proteins placed by automatic annotation (unreviewed entries).

Sub-pathway: adenosylcobalamin from cob(II)yrinate a,c-diamide
Step 2 of 7: corrinoid adenosyltransferase (EC 2.5.1.17). Genes: cobO (DU002_10700, A0A368NGY5)
  2 cob(II)alamin + reduced [electron-transfer flavoprotein] + 2 ATP = 2 adenosylcob(III)alamin + 2 triphosphate + oxidized [electron-transfer flavoprotein] + 3 H(+) [RHEA:28671]
  2 cob(II)yrinate a,c diamide + reduced [electron-transfer flavoprotein] + 2 ATP = 2 adenosylcob(III)yrinate a,c-diamide + 2 triphosphate + oxidized [electron-transfer flavoprotein] + 3 H(+) [RHEA:11528]
Step 5 of 7: adenosylcobinamide-phosphate guanylyltransferase (EC 2.7.7.62); adenosylcobinamide kinase (EC 2.7.1.156). Genes: DU002_10690 (A0A368NFZ1)
  adenosylcob(III)inamide phosphate + GTP + H(+) = adenosylcob(III)inamide-GDP + diphosphate [RHEA:22712]
  adenosylcob(III)inamide + GTP = adenosylcob(III)inamide phosphate + GDP + H(+) [RHEA:15765]
  adenosylcob(III)inamide + ATP = adenosylcob(III)inamide phosphate + ADP + H(+) [RHEA:15769]
Step 7 of 7: adenosylcobinamide-GDP ribazoletransferase (EC 2.7.8.26). Genes: cobS (DU002_10685, A0A368NFG4)
  alpha-ribazole 5'-phosphate + adenosylcob(III)inamide-GDP = adenosylcob(III)alamin 5'-phosphate + GMP + H(+) [RHEA:23560]
  alpha-ribazole + adenosylcob(III)inamide-GDP = adenosylcob(III)alamin + GMP + H(+) [RHEA:16049]

Not placed at a step:
Other members. Genes: DU002_03960 (A0A368NPN2), cobQ (DU002_04795, A0A368NR54)
